Organism: Hymenobacter oligotrophus. Proteins placed by automatic annotation (unreviewed entries).

Sub-pathway: D-alanine from L-alanine
Step 1 of 1: alanine racemase (EC 5.1.1.1). Genes: D3Y59_15095 (A0A3B7RC65)
  L-alanine = D-alanine [RHEA:20249]

Pathway: D-alanine biosynthesis (amino-acid biosynthesis) in Hymenobacter oligotrophus.
